Lipid IV(A) biosynthesis in Elaeis guineensis

Class: Glycolipid biosynthesis. Proteins placed by automatic annotation (unreviewed entries).

Sub-pathway: lipid IV(A) from (3R)-3-hydroxytetradecanoyl-[acyl-carrier-protein] and UDP-N-acetyl-alpha-D-glucosamine
Step 2 of 6: UDP-3-O-acyl-N-acetylglucosamine deacetylase (EC 3.5.1.108). Genes: LOC105048489 (A0A6I9RGC5)
  a UDP-3-O-[(3R)-3-hydroxyacyl]-N-acetyl-alpha-D-glucosamine + H2O = a UDP-3-O-[(3R)-3-hydroxyacyl]-alpha-D-glucosamine + acetate [RHEA:67816]

Not placed at a step:
Other members. Genes: LOC105046825 (A0A6I9RCW3)
